Streptococcus lactarius CCUG 66490
==================================

Carbohydrate-active enzymes of this genome, by CAZy family (locus or protein name [GenBank protein]).
Taxonomy ID: 684066
Lineage: cellular organisms; Bacteria; Bacillati; Bacillota; Bacilli; Lactobacillales; Streptococcaceae; Streptococcus
Glycoside Hydrolases (GH) in 29 proteins; GlycosylTransferases (GT) in 36 proteins; Carbohydrate Esterases (CE) in 2 proteins; Carbohydrate-Binding Modules (CBM) in 13 proteins

GH1
  J4854_08950 [QUB38659.1]
  J4854_08695 (LacG) [QUB38611.1]
  J4854_08795 [QUB38630.1]
GH2+CBM71+CBM71
  J4854_08395 [QUB38555.1]
GH3
  J4854_06925 [QUB38276.1]
GH8
  J4854_01125 [QUB39088.1]
GH13
  J4854_06780 [QUB38254.1]
  J4854_01805 [QUB39213.1]
GH20+GH20
  J4854_01980 [QUB39246.1]
GH23
  J4854_03475 [QUB39513.1]
  J4854_05800 [QUB38067.1]
GH25
  J4854_07465 [QUB38378.1]
  J4854_09810 [QUB38816.1]
GH25+CBM50+CBM50
  J4854_05065 [QUB39818.1]
GH29
  J4854_01930 [QUB39236.1]
  J4854_00760 [QUB39031.1]
GH32
  J4854_08560 [QUB38588.1]
GH35
  J4854_00380 [QUB38960.1]
GH73
  J4854_06070 [QUB38120.1]
GH77
  J4854_10030 (MalQ) [QUB38859.1]
GH95
  J4854_08680 [QUB38609.1]
GH101+CBM32
  J4854_09260 [QUB38719.1]
GT1
  J4854_05845 [QUB38075.1]
GT2
  J4854_04560 [QUB39721.1]
  J4854_09580 [QUB38773.1]
  J4854_04565 [QUB39722.1]
  J4854_01120 [QUB39087.1]
  J4854_08435 [QUB38563.1]
  J4854_04605 [QUB39730.1]
  J4854_09840 [QUB38822.1]
  J4854_04555 [QUB39720.1]
  J4854_04535 [QUB39716.1]
  J4854_08635 [QUB38603.1]
GT2+GT4
  J4854_04585 [QUB39726.1]
GT4
  J4854_08425 [QUB38561.1]
  J4854_04600 [QUB39729.1]
  J4854_09860 [QUB38826.1]
  J4854_07675 [QUB38418.1]
  J4854_04595 [QUB39728.1]
  J4854_07670 [QUB38417.1]
  J4854_09855 [QUB38825.1]
  J4854_09455 (GtfA) [QUB38753.1]
GT5
  J4854_03830 (GlgA) [QUB39583.1]
GT8
  J4854_09450 (GtfB) [QUB38752.1]
  J4854_08440 [QUB38564.1]
  J4854_08430 [QUB38562.1]
GT28
  J4854_03075 [QUB39433.1]
GT35
  J4854_10025 (GlgP) [QUB38858.1]
GT51
  J4854_01090 (Pbp1B) [QUB39081.1]
  J4854_02580 (Pbp1A) [QUB39354.1]
  J4854_09795 (Pbp2A) [QUB38813.1]
GT113
  J4854_09485 [QUB38758.1]
  J4854_09815 [QUB38817.1]
GT119
  J4854_07460 [QUB38377.1]
  J4854_07375 [QUB38360.1]
GT125
  J4854_09835 [QUB38821.1]
GTnc
  J4854_04575 (fragment) [QUB39724.1]
CE4
  J4854_04520 [QUB39713.1]
CE9
  J4854_02470 (NagA) [QUB39332.1]
CBM32+GH20+CBM32+GH84+CBM32
  J4854_09255 [QUB38718.1]
CBM34+GH13
  J4854_05205 [QUB39839.1]
CBM41+CBM48+GH13
  J4854_04745 (PulA) [QUB39757.1]
CBM48+GH13
  J4854_03815 (GlgB) [QUB39580.1]
CBM50
  J4854_00595 [QUB39001.1]
  J4854_10195 [QUB38891.1]
CBM50+GHnc
  J4854_10215 [QUB38895.1]
CBM68+CBM48+GH13
  J4854_10060 (PulA) [QUB38865.1]